L-lysine biosynthesis via DAP pathway in Paramicrosporidium saccamoebae

Class: Amino-acid biosynthesis. Proteins placed by automatic annotation (unreviewed entries).

Sub-pathway: (S)-tetrahydrodipicolinate from L-aspartate
Step 2 of 4: aspartate-semialdehyde dehydrogenase (EC 1.2.1.11). Genes: PSACC_01303 (A0A2H9TMA2)
  L-aspartate 4-semialdehyde + phosphate + NADP(+) = 4-phospho-L-aspartate + NADPH + H(+) [RHEA:24284]
